Path2Models BMID000000140317: Metabolism of xenobiotics by cytochrome P450
Organism: Equus caballus
72 reactions and 59 genes.
The model assigns no subsystems; reactions are grouped by the KEGG pathway of their KEGG reaction, so a group may be only a fragment of its pathway. Arrows are two-way because the pipeline did not curate directions.

1. 2-bromoacetaldehyde:glutathione S-(formylmethyl)transferase (MNXR60365_i), EC 2.5.1.18
   H(+) + bromide + S-(Formylmethyl)glutathione ⇌ glutathione + 2-Bromoacetaldehyde  (intracellular)
   Genes: LOC100050322 or LOC100053249 or GSTK1 or GSTA1 or LOC100056462 or LOC100056506 or GSTA4 or LOC100058290 or LOC100058329 or MGST3 or GSTP1 or LOC100061761 or GSTM3 or MGST1 or LOC100069318 or GSTO2 or GSTO1 or LOC100271875 or MGST2
   KEGG R07116

2. 1,2-dibromoethane,NADPH:oxygen oxidoreductase (RH-hydroxylating or -epoxidizing) (MNXR17157_i), EC 1.14.14.1
   H(+) + H2O + NADP(+) + 2-Bromoacetaldehyde + bromide ⇌ H(+) + dioxygen + NADPH + 1,2-dibromoethane  (intracellular)
   Genes: CYP2E1
   KEGG R07112

3. 1,2-dibromoethane:glutathione ethylenetransferase (episulfonium-forming) (MNXR60364_i), EC 2.5.1.18
   2 H(+) + 2 bromide + Glutathione episulfonium ion ⇌ H(+) + glutathione + 1,2-dibromoethane  (intracellular)
   Genes: LOC100050322 or LOC100053249 or GSTK1 or GSTA1 or LOC100056462 or LOC100056506 or GSTA4 or LOC100058290 or LOC100058329 or MGST3 or GSTP1 or LOC100061761 or GSTM3 or MGST1 or LOC100069318 or GSTO2 or GSTO1 or LOC100271875 or MGST2
   KEGG R07113

4. trichloroethene:glutathione S-(1,2-dichlorovinyl)transferase (MNXR42557_i), EC 2.5.1.18
   H(+) + Cl(-) + DCVG ⇌ trichloroethene + glutathione  (intracellular)
   Genes: LOC100050322 or LOC100053249 or GSTK1 or GSTA1 or LOC100056462 or LOC100056506 or GSTA4 or LOC100058290 or LOC100058329 or MGST3 or GSTP1 or LOC100061761 or GSTM3 or MGST1 or LOC100069318 or GSTO2 or GSTO1 or LOC100271875 or MGST2
   KEGG R07100

5. trichloroethene, NADPH:oxygen oxidoreductase (RH-hydroxylating or -epoxidizing) (MNXR17147_i), EC 1.14.14.1
   H2O + NADP(+) + trichloroacetaldehyde ⇌ H(+) + trichloroethene + dioxygen + NADPH  (intracellular)
   Genes: CYP2E1 or CYP2F1 or CYP2B46
   KEGG R07099

6. trichloroethene, NADPH:oxygen oxidoreductase (RH-hydroxylating or -epoxidizing) (MNXR17146_i), EC 1.14.13.25, 1.14.14.1
   H2O + trichloroepoxyethane + NADP(+) ⇌ H(+) + trichloroethene + dioxygen + NADPH  (intracellular)
   Genes: CYP2E1 or CYP2F1 or CYP2B46
   KEGG R07098

7. Trichloroethanol, NADPH:oxygen oxidoreductase (RH-hydroxylating or -epoxidizing) (MNXR17155_i), EC 1.14.14.1
   2 H(+) + H2O + trichloroacetate + NADP(+) ⇌ 2,2,2-trichloroethanol + dioxygen + NADPH  (intracellular)
   Genes: CYP2E1 or CYP2F1 or CYP2B46
   KEGG R07107

8. UDP-glucuronate beta-D-glucuronosyltransferase (MNXR60363_i), EC 2.4.1.17
   H(+) + UDP + Urochloralic acid ⇌ 2,2,2-trichloroethanol + UDP-alpha-D-glucuronate(3-)  (intracellular)
   Genes: LOC100065342 or LOC100066444 or LOC100066472 or 100068122 or LOC100068176 or LOC100146977
   KEGG R07106

9. trichloroethanol:NAD+ oxidoreductase (MNXR17153_i), EC 1.1.1.1
   H2O + 2,2,2-trichloroethanol + NAD(+) ⇌ H(+) + NADH(2-) + chloral hydrate  (intracellular)
   Genes: ADH1S or ADH1E
   KEGG R07105

10. Chloral:NAD(P)+ oxidoreductase (MNXR17152_i), EC 1.2.1.5
   H(+) + H(+) + NADH(2-) + trichloroacetate ⇌ chloral hydrate + NAD(+)  (intracellular)
   Genes: ALDH3B1 or ALDH1A3
   KEGG R07104

11. R09426 (MNXR61142_i), EC 2.4.1.17
   H(+) + 4-(Methylnitrosamino)-1-(3-pyridyl)-1-butanol glucuronide + UDP ⇌ 4-(Methylnitrosamino)-1-(3-pyridyl)-1-butanol + UDP-alpha-D-glucuronate(3-)  (intracellular)
   Genes: LOC100065342 or LOC100066444 or LOC100066472 or 100068122 or LOC100068176 or LOC100146977
   KEGG R09426

12. carbonyl reductase (MNXR12177_i), EC 1.1.1.146, 1.1.1.184, 1.3.1.20
   H(+) + 4-(N-nitrosomethylamino)-1-(3-pyridyl)butan-1-one + NADPH ⇌ 4-(Methylnitrosamino)-1-(3-pyridyl)-1-butanol + NADP(+)  (intracellular)
   Genes: HSD11B1 or CBR3 or LOC100061690 or LOC100061787
   KEGG R09420

13. R09427 (MNXR61143_i), EC 2.4.1.17
   UDP + NNAL-N-glucuronide ⇌ 4-(Methylnitrosamino)-1-(3-pyridyl)-1-butanol + UDP-alpha-D-glucuronate(3-)  (intracellular)
   Genes: LOC100065342 or LOC100066444 or LOC100066472 or 100068122 or LOC100068176 or LOC100146977
   KEGG R09427

14. R09424 (MNXR18869_i)
   H2O + NADP(+) + 1-(Methylnitrosoamino)-4-(3-pyridinyl)-1,4-butanediol ⇌ H(+) + dioxygen + 4-(Methylnitrosamino)-1-(3-pyridyl)-1-butanol + NADPH  (intracellular)
   Genes: LOC100146413
   KEGG R09424

15. R09425 (MNXR18870_i)
   H(+) + dioxygen + 4-(Methylnitrosamino)-1-(3-pyridyl)-1-butanol + NADPH ⇌ alpha-[3-[(Hydroxymethyl)nitrosoamino]propyl]-3-pyridinemethanol + H2O + NADP(+)  (intracellular)
   Genes: LOC100146413
   KEGG R09425

16. 1,1-dichloroethylene, NADPH:oxygen oxidoreductase (RH-hydroxylating or -epoxidizing) (MNXR17137_i), EC 1.14.14.1
   H2O + NADP(+) + 1,1-Dichloroethylene epoxide ⇌ H(+) + dioxygen + 1,1-dichloroethene + NADPH  (intracellular)
   Genes: CYP2E1 or CYP2F1
   KEGG R07089

17. 1,1-dichloroethylene, NADPH:oxygen oxidoreductase (RH-hydroxylating or -epoxidizing) (MNXR17136_i), EC 1.14.14.1
   H2O + NADP(+) + 2,2-Dichloroacetaldehyde ⇌ H(+) + dioxygen + 1,1-dichloroethene + NADPH  (intracellular)
   Genes: CYP2E1 or CYP2F1
   KEGG R07088

18. 1,1-dichloroethylene, NADPH:oxygen oxidoreductase (RH-hydroxylating or -epoxidizing) (MNXR17138_i), EC 1.14.14.1
   H2O + NADP(+) + Chloroacetyl chloride ⇌ H(+) + dioxygen + 1,1-dichloroethene + NADPH  (intracellular)
   Genes: CYP2E1 or CYP2F1
   KEGG R07090

19. 4-bromophenol, NADPH:oxygen oxidoreductase (RH-hydroxylating or -epoxidizing) (MNXR60362_i), EC 1.14.14.1
   H(+) + H2O + NADP(+) + 4-Bromophenol-2,3-epoxide ⇌ H(+) + dioxygen + NADPH + 4-Bromophenol  (intracellular)
   Genes: CYP2E1
   KEGG R07075

20. bromobenzene, NADPH:oxygen oxidoreductase (RH-hydroxylating or -epoxidizing) (MNXR17114_i), EC 1.14.14.1
   H2O + Bromobenzene-3,4-oxide + NADP(+) ⇌ H(+) + dioxygen + NADPH + bromobenzene  (intracellular)
   Genes: CYP2E1 or CYP2B46
   KEGG R07066

21. bromobenzene, NADPH:oxygen oxidoreductase (RH-hydroxylating or -epoxidizing) (MNXR17116_i), EC 1.14.14.1
   H2O + Bromobenzene-2,3-oxide + NADP(+) ⇌ H(+) + dioxygen + NADPH + bromobenzene  (intracellular)
   Genes: CYP2E1 or CYP2B46
   KEGG R07068

22. 1-nitronaphthalene, NADPH:oxygen oxidoreductase (RH-hydroxylating or -epoxidizing) (MNXR17077_i), EC 1.14.14.1
   H2O + 1-Nitronaphthalene-5,6-oxide + NADP(+) ⇌ H(+) + dioxygen + 1-nitronaphthalene + NADPH  (intracellular)
   Genes: CYP1A2 or CYP1A1 or CYP2E1 or CYP2F1 or CYP2B46
   KEGG R07022

23. 1-nitronaphthalene, NADPH:oxygen oxidoreductase (RH-hydroxylating or -epoxidizing) (MNXR17076_i), EC 1.14.14.1
   H2O + NADP(+) + 1-Nitronaphthalene-7,8-oxide ⇌ H(+) + dioxygen + 1-nitronaphthalene + NADPH  (intracellular)
   Genes: CYP1A2 or CYP1A1 or CYP2E1 or CYP2F1 or CYP2B46
   KEGG R07021

24. R09405 (MNXR61135_i), EC 1.14.14.1
   H(+) + aflatoxin B1 + dioxygen + NADPH ⇌ Aflatoxin M1 + H2O + NADP(+)  (intracellular)
   Genes: CYP1A2
   KEGG R09405

25. R09406 (MNXR18852_i), EC 1.14.14.1
   H(+) + Aflatoxin M1 + dioxygen + NADPH ⇌ Aflatoxin-M1-8,9-epoxide + H2O + NADP(+)  (intracellular)
   Genes: LOC100146413
   KEGG R09406

26. R09404 (MNXR61134_i), EC 1.14.14.1
   H(+) + aflatoxin B1 + dioxygen + NADPH ⇌ Aflatoxin Q1 + H2O + NADP(+)  (intracellular)
   Genes: CYP3A93 or CYP3A89 or CYP3A94 or CYP3A95
   KEGG R09404

27. R09407 (MNXR61136_i), EC 1.14.14.1
   H(+) + aflatoxin B1 + dioxygen + NADPH ⇌ Aflatoxin B1-endo-8,9-epoxide + H2O + NADP(+)  (intracellular)
   Genes: CYP1A2
   KEGG R09407

28. R09408 (MNXR61137_i), EC 1.14.14.1
   H2O + NADP(+) + aflatoxin B1 exo-8,9-epoxide ⇌ H(+) + aflatoxin B1 + dioxygen + NADPH  (intracellular)
   Genes: CYP1A2 or CYP3A93 or CYP3A89 or CYP3A94 or CYP3A95 or LOC100146413
   KEGG R09408

29. benzo[a]pyrene-7,8-diol, NADPH:oxygen oxidoreductase (RH-hydroxylating or -epoxidizing) (MNXR17133_i), EC 1.14.14.1
   H(+) + dioxygen + Benzo[a]pyrene-7,8-diol + NADPH ⇌ benzo[a]pyrene diol epoxide I + H2O + NADP(+)  (intracellular)
   Genes: CYP2C92 or CYP2C113 or CYP2C114 or CYP1A1 or CYP3A93 or CYP3A89 or CYP3A94 or CYP3A95 or CYP1B1 or CYP2C23
   KEGG R07085

30. 9-hydroxybenzo[a]pyrene, NADPH:oxygen oxidoreductase (RH-hydroxylating or -epoxidizing) (MNXR17135_i), EC 1.14.14.1
   H(+) + dioxygen + NADPH + 9-Hydroxybenzo[a]pyrene ⇌ 9-Hydroxybenzo[a]pyrene-4,5-oxide + H2O + NADP(+)  (intracellular)
   Genes: CYP2C92 or CYP2C113 or CYP2C114 or CYP1A1 or CYP3A93 or CYP3A89 or CYP3A94 or CYP3A95 or CYP1B1 or CYP2C23
   KEGG R07087

31. Benzpyrene, NADPH:oxygen oxidoreductase (RH-hydroxylating or -epoxidizing) (MNXR17127_i), EC 1.14.14.1
   H2O + NADP(+) + Benzo[a]pyrene-9,10-oxide ⇌ H(+) + benzo[a]pyrene + dioxygen + NADPH  (intracellular)
   Genes: CYP2C92 or CYP2C113 or CYP2C114 or CYP1A1 or CYP3A93 or CYP3A89 or CYP3A94 or CYP3A95 or CYP1B1 or CYP2C23
   KEGG R07079

32. Benzpyrene,NADPH:oxygen oxidoreductase (RH-hydroxylating or -epoxidizing) (MNXR17128_i), EC 1.14.14.1
   H2O + NADP(+) + Benzo[a]pyrene-7,8-oxide ⇌ H(+) + benzo[a]pyrene + dioxygen + NADPH  (intracellular)
   Genes: CYP2C92 or CYP2C113 or CYP2C114 or CYP1A1 or CYP3A93 or CYP3A89 or CYP3A94 or CYP3A95 or CYP1B1 or CYP2C23
   KEGG R07080

33. Benzpyrene,NADPH:oxygen oxidoreductase (RH-hydroxylating or -epoxidizing) (MNXR17129_i), EC 1.14.14.1
   H2O + NADP(+) + Benzo[a]pyrene-4,5-oxide ⇌ H(+) + benzo[a]pyrene + dioxygen + NADPH  (intracellular)
   Genes: CYP2C92 or CYP2C113 or CYP2C114 or CYP1A1 or CYP3A93 or CYP3A89 or CYP3A94 or CYP3A95 or CYP1B1 or CYP2C23
   KEGG R07081

34. R09416 (MNXR18862_i), EC 1.14.14.1
   H2O + NADP(+) + 1a,11b-Dihydro-4,9-dimethylbenz[a]anthra[3,4-b]oxirene ⇌ H(+) + dioxygen + NADPH + 7,12-dimethyltetraphene  (intracellular)
   Genes: CYP1B1
   KEGG R09416

35. R09441 (MNXR18886_i), EC 1.14.14.1
   H(+) + dioxygen + NADPH + 7,12-dimethyltetraphene ⇌ 7-Hydroxymethyl-12-methylbenz[a]anthracene + H2O + NADP(+)  (intracellular)
   Genes: CYP1A1 or CYP2B46
   KEGG R09441

36. 3'-phosphoadenylyl-sulfate:7-hydroxymethyl-12-methylbenz[a]anthracene sulfotransferase (MNXR61148_i), EC 2.8.2.14
   H(+) + 7-Hydroxymethyl-12-methylbenz[a]anthracene sulfate + adenosine 3',5'-bisphosphate ⇌ 7-Hydroxymethyl-12-methylbenz[a]anthracene + 3'-phosphoadenosine-5'-phosphosulfate  (intracellular)
   Genes: SULT2A1 or LOC100050557
   KEGG R09444

37. R09442 (MNXR18887_i), EC 1.14.14.1
   H(+) + dioxygen + NADPH + 7,12-dimethyltetraphene ⇌ 7,12-Dimethylbenz[a]anthracene 5,6-oxide + H2O + NADP(+)  (intracellular)
   Genes: CYP1A1 or CYP1B1
   KEGG R09442

38. microsomal epoxide hydrolase (MNXR18888_i), EC 3.3.2.9
   7,12-Dimethylbenz[a]anthracene 5,6-oxide + H2O ⇌ trans-5,6-Dihydro-5,6-dihydroxy-7,12-dimethylbenz[a]anthracene  (intracellular)
   Genes: EPHX1
   KEGG R09443

39. R09418 (MNXR18864_i), EC 1.14.14.1
   H(+) + trans-3,4-Dihydro-3,4-dihydroxy-7,12-dimethylbenz[a]anthracene + dioxygen + NADPH ⇌ (1aalpha,2beta,3alpha,11calpha)-1a,2,3,11c-Tetrahydro-6,11-dimethylbenzo[6,7]phenanthro[3,4-b]oxirene-2,3-diol + H2O + NADP(+)  (intracellular)
   Genes: CYP1A1 or CYP1B1
   KEGG R09418

40. 1,2-Dihydronaphthalene-1,2-diol dehydrogenase (MNXR17070_i), EC 1.3.1.20
   H(+) + NADPH + naphthalene-1,2-diol ⇌ (1R,2S)-1,2-dihydronaphthalene-1,2-diol + NADP(+)  (intracellular)
   Genes: DHDH
   KEGG R07015

41. (1R,2S)-naphthalene 1,2-oxide hydrolase (MNXR17068_i), EC 3.3.2.9
   H2O + (1R,2S)-naphthalene 1,2-oxide ⇌ (1R,2S)-1,2-dihydronaphthalene-1,2-diol  (intracellular)
   Genes: EPHX1
   KEGG R07013

42. (1S,2R)-naphthalene 1,2-oxide hydrolase (MNXR17069_i), EC 3.3.2.9
   H2O + (1S,2R)-Naphthalene 1,2-oxide ⇌ (1R,2S)-1,2-dihydronaphthalene-1,2-diol  (intracellular)
   Genes: EPHX1
   KEGG R07014

43. naphthalene, NADPH:oxygen oxidoreductase (RH-hydroxylating or -epoxidizing) (MNXR17055_i), EC 1.14.14.1
   H2O + (1R,2S)-naphthalene 1,2-oxide + NADP(+) ⇌ H(+) + naphthalene + dioxygen + NADPH  (intracellular)
   Genes: CYP1A2 or CYP1A1 or CYP2E1 or CYP2F1 or CYP2B46 or CYP2S1
   KEGG R07000

44. Naphthalene, NADPH:oxygen oxidoreductase (RH-hydroxylating or -epoxidizing) (MNXR17056_i), EC 1.14.14.1
   H2O + (1S,2R)-Naphthalene 1,2-oxide + NADP(+) ⇌ H(+) + naphthalene + dioxygen + NADPH  (intracellular)
   Genes: CYP1A2 or CYP1A1 or CYP2E1 or CYP2F1 or CYP2B46 or CYP2S1
   KEGG R07001

45. R09421 (MNXR18866_i), EC 1.14.14.1
   H(+) + dioxygen + 4-(N-nitrosomethylamino)-1-(3-pyridyl)butan-1-one + NADPH ⇌ 4-[(Hydroxymethyl)nitrosoamino]-1-(3-pyridinyl)-1-butanone + H2O + NADP(+)  (intracellular)
   Genes: CYP2D89 or CYP2E1 or LOC100070895 or CYP2D88 or 100146391 or LOC100146413
   KEGG R09421

46. R09423 (MNXR18868_i)
   H(+) + dioxygen + 4-(N-nitrosomethylamino)-1-(3-pyridyl)butan-1-one + NADPH ⇌ 4-Hydroxy-4-(methylnitrosoamino)-1-(3-pyridinyl)-1-butanone + H2O + NADP(+)  (intracellular)
   Genes: CYP2D89 or CYP2E1 or LOC100070895 or CYP2D88 or 100146391 or LOC100146413
   KEGG R09423

47. 2,3-dihydro-2-S-glutathionyl-3-hydroxy bromobenzene glutathione-lyase (epoxide-forming) (MNXR42537_i), EC 2.5.1.18
   Bromobenzene-2,3-oxide + glutathione ⇌ 2,3-Dihydro-2-S-glutathionyl-3-hydroxy bromobenzene  (intracellular)
   Genes: LOC100050322 or LOC100053249 or GSTK1 or GSTA1 or LOC100056462 or LOC100056506 or GSTA4 or LOC100058290 or LOC100058329 or MGST3 or GSTP1 or LOC100061761 or GSTM3 or MGST1 or LOC100069318 or GSTO2 or GSTO1 or LOC100271875 or MGST2
   KEGG R07070

48. 1,1-dichloroethylene-epoxide:glutathione S-(chloroepoxyethyl)transferase [2-(S-glutathionyl)acetyl-chloride-forming] (MNXR42551_i), EC 2.5.1.18
   H(+) + Cl(-) + 2-(S-Glutathionyl)acetyl chloride ⇌ glutathione + 1,1-Dichloroethylene epoxide  (intracellular)
   Genes: LOC100050322 or LOC100053249 or GSTK1 or GSTA1 or LOC100056462 or LOC100056506 or GSTA4 or LOC100058290 or LOC100058329 or MGST3 or GSTP1 or LOC100061761 or GSTM3 or MGST1 or LOC100069318 or GSTO2 or GSTO1 or LOC100271875 or MGST2
   KEGG R07092

49. S-(2,2-dichloro-1-hydroxy)ethyl-glutathione 2,2-dichloroacetaldehyde-lyase (glutathione-forming) (MNXR42550_i), EC 2.5.1.18
   2,2-Dichloroacetaldehyde + glutathione ⇌ S-(2,2-Dichloro-1-hydroxy)ethyl glutathione  (intracellular)
   Genes: LOC100050322 or LOC100053249 or GSTK1 or GSTA1 or LOC100056462 or LOC100056506 or GSTA4 or LOC100058290 or LOC100058329 or MGST3 or GSTP1 or LOC100061761 or GSTM3 or MGST1 or LOC100069318 or GSTO2 or GSTO1 or LOC100271875 or MGST2
   KEGG R07091

50. chloroacetyl-chloride:glutathione S-chloroacetyltransferase (MNXR42552_i), EC 2.5.1.18
   H(+) + Cl(-) + S-(2-Chloroacetyl)glutathione ⇌ Chloroacetyl chloride + glutathione  (intracellular)
   Genes: LOC100050322 or LOC100053249 or GSTK1 or GSTA1 or LOC100056462 or LOC100056506 or GSTA4 or LOC100058290 or LOC100058329 or MGST3 or GSTP1 or LOC100061761 or GSTM3 or MGST1 or LOC100069318 or GSTO2 or GSTO1 or LOC100271875 or MGST2
   KEGG R07093

51. 2-(S-glutathionyl)acetyl-chloride:glutathione 2-(S-glutathionyl)acetyltransferase (MNXR44005_i), EC 2.5.1.18
   H(+) + Cl(-) + 2-(S-Glutathionyl)acetyl glutathione ⇌ glutathione + 2-(S-Glutathionyl)acetyl chloride  (intracellular)
   Genes: LOC100050322 or LOC100053249 or GSTK1 or GSTA1 or LOC100056462 or LOC100056506 or GSTA4 or LOC100058290 or LOC100058329 or MGST3 or GSTP1 or LOC100061761 or GSTM3 or MGST1 or LOC100069318 or GSTO2 or GSTO1 or LOC100271875 or MGST2
   KEGG R07094

52. 3,4-dihydro-3-hydroxy-4-S-glutathionyl bromobenzene glutathione-lyase (epoxide-forming) (MNXR42536_i), EC 2.5.1.18
   Bromobenzene-3,4-oxide + glutathione ⇌ 3,4-Dihydro-3-hydroxy-4-S-glutathionyl bromobenzene  (intracellular)
   Genes: LOC100050322 or LOC100053249 or GSTK1 or GSTA1 or LOC100056462 or LOC100056506 or GSTA4 or LOC100058290 or LOC100058329 or MGST3 or GSTP1 or LOC100061761 or GSTM3 or MGST1 or LOC100069318 or GSTO2 or GSTO1 or LOC100271875 or MGST2
   KEGG R07069

53. 1-nitro-7-glutathionyl-8-hydroxy-7,8-dihydronaphthalene glutathione-lyase (epoxide-forming) (MNXR42507_i), EC 2.5.1.18
   1-Nitronaphthalene-7,8-oxide + glutathione ⇌ 1-Nitro-7-glutathionyl-8-hydroxy-7,8-dihydronaphthalene  (intracellular)
   Genes: LOC100050322 or LOC100053249 or GSTK1 or GSTA1 or LOC100056462 or LOC100056506 or GSTA4 or LOC100058290 or LOC100058329 or MGST3 or GSTP1 or LOC100061761 or GSTM3 or MGST1 or LOC100069318 or GSTO2 or GSTO1 or LOC100271875 or MGST2
   KEGG R07024

54. 1-nitro-7-hydroxy-8-glutathionyl-7,8-dihydronaphthalene glutathione-lyase (epoxide-forming) (MNXR42506_i), EC 2.5.1.18
   1-Nitronaphthalene-7,8-oxide + glutathione ⇌ 1-Nitro-7-hydroxy-8-glutathionyl-7,8-dihydronaphthalene  (intracellular)
   Genes: LOC100050322 or LOC100053249 or GSTK1 or GSTA1 or LOC100056462 or LOC100056506 or GSTA4 or LOC100058290 or LOC100058329 or MGST3 or GSTP1 or LOC100061761 or GSTM3 or MGST1 or LOC100069318 or GSTO2 or GSTO1 or LOC100271875 or MGST2
   KEGG R07023

55. 1-nitro-5-hydroxy-6-glutathionyl-5,6-dihydronaphthalene glutathione-lyase (epoxide-forming) (MNXR42508_i), EC 2.5.1.18
   1-Nitronaphthalene-5,6-oxide + glutathione ⇌ 1-Nitro-5-hydroxy-6-glutathionyl-5,6-dihydronaphthalene  (intracellular)
   Genes: LOC100050322 or LOC100053249 or GSTK1 or GSTA1 or LOC100056462 or LOC100056506 or GSTA4 or LOC100058290 or LOC100058329 or MGST3 or GSTP1 or LOC100061761 or GSTM3 or MGST1 or LOC100069318 or GSTO2 or GSTO1 or LOC100271875 or MGST2
   KEGG R07025

56. 1-nitro-5-glutathionyl-6-hydroxy-5,6-dihydronaphthalene glutathione-lyase (epoxide-forming) (MNXR42509_i), EC 2.5.1.18
   1-Nitronaphthalene-5,6-oxide + glutathione ⇌ 1-Nitro-5-glutathionyl-6-hydroxy-5,6-dihydronaphthalene  (intracellular)
   Genes: LOC100050322 or LOC100053249 or GSTK1 or GSTA1 or LOC100056462 or LOC100056506 or GSTA4 or LOC100058290 or LOC100058329 or MGST3 or GSTP1 or LOC100061761 or GSTM3 or MGST1 or LOC100069318 or GSTO2 or GSTO1 or LOC100271875 or MGST2
   KEGG R07026

57. glutathione-S-transferase (MNXR61138_i), EC 2.5.1.18
   glutathione + aflatoxin B1 exo-8,9-epoxide ⇌ Aflatoxin B1exo-8,9-epoxide-GSH  (intracellular)
   Genes: LOC100050322 or LOC100053249 or GSTK1 or GSTA1 or LOC100056462 or LOC100056506 or GSTA4 or LOC100058290 or LOC100058329 or MGST3 or GSTP1 or LOC100061761 or GSTM3 or MGST1 or LOC100069318 or GSTO2 or GSTO1 or LOC100271875 or MGST2
   KEGG R09409

58. 7,8-dihydro-7-hydroxy-8-S-glutathionyl-benzo[a]pyrene hydrolase (MNXR42544_i), EC 2.5.1.18
   H2O + 7,8-Dihydro-7-hydroxy-8-S-glutathionyl-benzo[a]pyrene ⇌ Benzo[a]pyrene-7,8-diol + glutathione  (intracellular)
   Genes: LOC100050322 or LOC100053249 or GSTK1 or GSTA1 or LOC100056462 or LOC100056506 or GSTA4 or LOC100058290 or LOC100058329 or MGST3 or GSTP1 or LOC100061761 or GSTM3 or MGST1 or LOC100069318 or GSTO2 or GSTO1 or LOC100271875 or MGST2
   KEGG R07084

59. benzo[a]pyrene-7,8-oxide hydrolase (MNXR17130_i), EC 3.3.2.9
   H2O + Benzo[a]pyrene-7,8-oxide ⇌ Benzo[a]pyrene-7,8-diol  (intracellular)
   Genes: EPHX1
   KEGG R07082

60. 4,5-dihydro-4-hydroxy-5-S-glutathionyl-benzo[a]pyrene glutathione-lyase (epoxide-forming) (MNXR42543_i), EC 2.5.1.18
   glutathione + Benzo[a]pyrene-4,5-oxide ⇌ 4,5-Dihydro-4-hydroxy-5-S-glutathionyl-benzo[a]pyrene  (intracellular)
   Genes: LOC100050322 or LOC100053249 or GSTK1 or GSTA1 or LOC100056462 or LOC100056506 or GSTA4 or LOC100058290 or LOC100058329 or MGST3 or GSTP1 or LOC100061761 or GSTM3 or MGST1 or LOC100069318 or GSTO2 or GSTO1 or LOC100271875 or MGST2
   KEGG R07083

61. (1S)-hydroxy-(2S)-glutathionyl-1,2-dihydronaphthalene glutathione-lyase (epoxide-forming) (MNXR42496_i), EC 2.5.1.18
   (1S,2R)-Naphthalene 1,2-oxide + glutathione ⇌ (1S)-Hydroxy-(2S)-glutathionyl-1,2-dihydronaphthalene  (intracellular)
   Genes: LOC100050322 or LOC100053249 or GSTK1 or GSTA1 or LOC100056462 or LOC100056506 or GSTA4 or LOC100058290 or LOC100058329 or MGST3 or GSTP1 or LOC100061761 or GSTM3 or MGST1 or LOC100069318 or GSTO2 or GSTO1 or LOC100271875 or MGST2
   KEGG R07004

62. (1R)-glutathionyl-(2R)-hydroxy-1,2-dihydronaphthalene glutathione-lyase (epoxide-forming) (MNXR42495_i), EC 2.5.1.18
   (1S,2R)-Naphthalene 1,2-oxide + glutathione ⇌ (1R)-Glutathionyl-(2R)-hydroxy-1,2-dihydronaphthalene  (intracellular)
   Genes: LOC100050322 or LOC100053249 or GSTK1 or GSTA1 or LOC100056462 or LOC100056506 or GSTA4 or LOC100058290 or LOC100058329 or MGST3 or GSTP1 or LOC100061761 or GSTM3 or MGST1 or LOC100069318 or GSTO2 or GSTO1 or LOC100271875 or MGST2
   KEGG R07003

63. (1R)-hydroxy-(2R)-glutathionyl-1,2-dihydronaphthalene glutathione-lyase (epoxide-forming) (MNXR42494_i), EC 2.5.1.18
   (1R,2S)-naphthalene 1,2-oxide + glutathione ⇌ (1R)-Hydroxy-(2R)-glutathionyl-1,2-dihydronaphthalene  (intracellular)
   Genes: LOC100050322 or LOC100053249 or GSTK1 or GSTA1 or LOC100056462 or LOC100056506 or GSTA4 or LOC100058290 or LOC100058329 or MGST3 or GSTP1 or LOC100061761 or GSTM3 or MGST1 or LOC100069318 or GSTO2 or GSTO1 or LOC100271875 or MGST2
   KEGG R07002

64. bromobenzene-3,4-oxide hydrolase (MNXR17119_i), EC 3.3.2.9
   H2O + Bromobenzene-3,4-oxide ⇌ Bromobenzene-3,4-dihydrodiol  (intracellular)
   Genes: EPHX1
   KEGG R07071

65. bromobenzene-2,3-oxide hydrolase (MNXR17120_i), EC 3.3.2.9
   H2O + Bromobenzene-2,3-oxide ⇌ Bromobenzene-2,3-dihydrodiol  (intracellular)
   Genes: EPHX1
   KEGG R07072

66. 1-nitronaphthalene-5,6-oxide hydrolase (MNXR17082_i), EC 3.3.2.9
   H2O + 1-Nitronaphthalene-5,6-oxide ⇌ 1-Nitro-5,6-dihydroxy-dihydronaphthalene  (intracellular)
   Genes: EPHX1
   KEGG R07027

67. epoxide hydrolase (MNXR61139_i), EC 3.3.2.9
   H2O + aflatoxin B1 exo-8,9-epoxide ⇌ aflatoxin B1 8,9-dihydrodiol  (intracellular)
   Genes: EPHX1
   KEGG R09410

68. R09412 (MNXR18858_i)
   Aflatoxin B1 dialdehyde ⇌ 1,2,3,4-Tetrahydro-alpha,7-dihydroxy-beta-(hydroxymethyl)-9-methoxy-3,4-dioxocyclopenta[c][1]benzopyran-6-propanal  (intracellular)
   Genes: AKR7A2 or LOC100071928
   KEGG R09412

69. R09414 (MNXR18860_i)
   6-[2,3-Dihydroxy-1-(hydroxymethyl)propyl]-1,2-dihydro-7-hydroxy-9-methoxy-cyclopenta[c][1]benzopyran-3,4-dione ⇌ 1,2,3,4-Tetrahydro-alpha,7-dihydroxy-beta-(hydroxymethyl)-9-methoxy-3,4-dioxocyclopenta[c][1]benzopyran-6-propanal  (intracellular)
   Genes: AKR7A2 or LOC100071928
   KEGG R09414

70. R09413 (MNXR18859_i)
   Aflatoxin B1 dialdehyde ⇌ alpha-(1,2-Dihydroxyethyl)-1,2,3,4-tetrahydro-7-hydroxy-9-methoxy-3,4-dioxocyclopenta[c][1]benzopyran-6-acetaldehyde  (intracellular)
   Genes: AKR7A2 or LOC100071928
   KEGG R09413

71. R09415 (MNXR18861_i)
   6-[2,3-Dihydroxy-1-(hydroxymethyl)propyl]-1,2-dihydro-7-hydroxy-9-methoxy-cyclopenta[c][1]benzopyran-3,4-dione ⇌ alpha-(1,2-Dihydroxyethyl)-1,2,3,4-tetrahydro-7-hydroxy-9-methoxy-3,4-dioxocyclopenta[c][1]benzopyran-6-acetaldehyde  (intracellular)
   Genes: AKR7A2 or LOC100071928
   KEGG R09415

72. microsomal epoxide hydrolase (MNXR18863_i), EC 3.3.2.9
   H2O + 1a,11b-Dihydro-4,9-dimethylbenz[a]anthra[3,4-b]oxirene ⇌ trans-3,4-Dihydro-3,4-dihydroxy-7,12-dimethylbenz[a]anthracene  (intracellular)
   Genes: EPHX1
   KEGG R09417

Genes: CYP2E1, CYP2F1, CYP2B46, LOC100050322, LOC100053249, GSTK1, GSTA1, LOC100056462, LOC100056506, GSTA4, LOC100058290, LOC100058329, MGST3, GSTP1, LOC100061761, GSTM3, MGST1, LOC100069318, GSTO2, GSTO1, LOC100271875, MGST2, LOC100065342, LOC100066444, LOC100066472, 100068122, LOC100068176, LOC100146977, ALDH3B1, ALDH1A3, ADH1S, ADH1E, EPHX1, CYP1A2, CYP1A1, CYP3A93, CYP3A89, CYP3A94, CYP3A95, LOC100146413, AKR7A2, LOC100071928, CYP2C92, CYP2C113, CYP2C114, CYP1B1, CYP2C23, SULT2A1, LOC100050557, DHDH, CYP2S1, HSD11B1, CBR3, LOC100061690, LOC100061787, CYP2D89, LOC100070895, CYP2D88, 100146391